DNA replication in Sinosporangium album

Class: Genetic information processing. Proteins placed by automatic annotation (unreviewed entries).

Member: ribonucleoside-diphosphate reductase (EC 1.17.4.1). Genes: SAMN05421505_13624 (A0A1G8IAJ3), SAMN05421505_13625 (A0A1G8IBH5)
  a 2'-deoxyribonucleoside 5'-diphosphate + [thioredoxin]-disulfide + H2O = a ribonucleoside 5'-diphosphate + [thioredoxin]-dithiol [RHEA:23252]
